AMP biosynthesis via de novo pathway in Shewanella woodyi ATCC 51908

Class: Purine metabolism. Proteins placed by automatic annotation (unreviewed entries).

Sub-pathway: AMP from IMP
Step 2 of 2: adenylosuccinate lyase (EC 4.3.2.2). Genes: Swoo_2707 (B1KID2)
  (2S)-2-[5-amino-1-(5-phospho-beta-D-ribosyl)imidazole-4-carboxamido]succinate = 5-amino-1-(5-phospho-beta-D-ribosyl)imidazole-4-carboxamide + fumarate [RHEA:23920]
  N(6)-(1,2-dicarboxyethyl)-AMP = fumarate + AMP [RHEA:16853]
